MapMan bin: Cytoskeleton organisation > nuclear dynamics > nuclear envelope to cytoskeleton bridging
Species: Beta vulgaris subsp. vulgaris
Database: MapMan bin assignment (MapMan store resource 534)
Identifier: 20.4.1
Parent bin: Cytoskeleton organisation > nuclear dynamics
Child terms with annotated genes: Cytoskeleton organisation > nuclear dynamics > nuclear envelope to cytoskeleton bridging > actin cytoskeleton connecting factor (SINE) (1)

Cytoskeleton organisation > nuclear dynamics > nuclear envelope to cytoskeleton bridging > actin cytoskeleton connecting factor (SINE) (1):
bv3_056260_sror
